Organism: Mergibacter septicus. Proteins placed by automatic annotation (unreviewed entries).

Sub-pathway: chorismate from D-erythrose 4-phosphate and phosphoenolpyruvate
Step 1 of 7: 3-deoxy-7-phosphoheptulonate synthase (EC 2.5.1.54). Genes: CEP48_02655 (A0A8D4LJ25)
  D-erythrose 4-phosphate + phosphoenolpyruvate + H2O = 7-phospho-2-dehydro-3-deoxy-D-arabino-heptonate + phosphate [RHEA:14717]
Step 2 of 7: 3-dehydroquinate synthase (EC 4.2.3.4). Genes: aroB (CEP48_03430, A0A8E3S9T6)
  7-phospho-2-dehydro-3-deoxy-D-arabino-heptonate = 3-dehydroquinate + phosphate [RHEA:21968]
Step 3 of 7: 3-dehydroquinate dehydratase (EC 4.2.1.10). Genes: aroQ (CEP48_06325, A0A8D4LP25)
  3-dehydroquinate = 3-dehydroshikimate + H2O [RHEA:21096]
Step 4 of 7: shikimate dehydrogenase (NADP(+)) (EC 1.1.1.25). Genes: aroE (CEP48_07795, A0A8D4LNT7)
  shikimate + NADP(+) = 3-dehydroshikimate + NADPH + H(+) [RHEA:17737]
Step 5 of 7: shikimate kinase (EC 2.7.1.71). Genes: aroK (CEP48_03425, A0A8E3S884)
  shikimate + ATP = 3-phosphoshikimate + ADP + H(+) [RHEA:13121]
Step 6 of 7: 3-phosphoshikimate 1-carboxyvinyltransferase (EC 2.5.1.19). Genes: aroA (CEP48_06990, A0A8D4IYT1)
  3-phosphoshikimate + phosphoenolpyruvate = 5-O-(1-carboxyvinyl)-3-phosphoshikimate + phosphate [RHEA:21256]
Step 7 of 7: chorismate synthase (EC 4.2.3.5). Genes: aroC (CEP48_02760, A0A8E3S844)
  5-O-(1-carboxyvinyl)-3-phosphoshikimate = chorismate + phosphate [RHEA:21020]

Pathway: chorismate biosynthesis (metabolic intermediate biosynthesis) in Mergibacter septicus.
